Glycerol fermentation in Lodderomyces orthopsilosis Co 90-125

Class: Polyol metabolism. Proteins placed by automatic annotation (unreviewed entries).

Sub-pathway: glycerone phosphate from glycerol (oxidative route)
Step 2 of 2: glycerone kinase (EC 2.7.1.29); triokinase (EC 2.7.1.28). Genes: CORT_0G01070 (H8X9X8)
  dihydroxyacetone + ATP = dihydroxyacetone phosphate + ADP + H(+) [RHEA:15773]
  D-glyceraldehyde + ATP = D-glyceraldehyde 3-phosphate + ADP + H(+) [RHEA:13941]
